Aromatic amino acid biosynthesis in Cronobacter sakazakii ATCC 29544

Genome GCF_000982825.1 (Gammaproteobacteria); 17 of 23 orthologous groups present.

- AroG1, 3-deoxy-D-arabino-heptulosonate 7-phosphate (DAHP) synthase (COG0722; EC 2.5.1.54): CSK29544_RS09275 (WP_007896300.1, 356 aa), CSK29544_RS16695 (WP_029038966.1, 348 aa), CSK29544_RS19105 (WP_007888550.1, 350 aa)
- AroB, 3-dehydroquinate synthetase (COG0337; EC 4.2.3.4): CSK29544_RS06165 (WP_004386574.1, 362 aa)
- AroQ, 3-dehydroquinate dehydratase (COG0757; EC 4.2.1.10): CSK29544_RS02975 (WP_004387840.1, 150 aa)
- AroE, Shikimate 5-dehydrogenase (COG0169; EC 1.1.1.25): CSK29544_RS06600 (WP_007899051.1, 272 aa)
- AroK, Shikimate kinase (COG0703; EC 2.7.1.71): CSK29544_RS06160 (WP_004386573.1, 173 aa), CSK29544_RS20580 (WP_007902263.1, 174 aa)
- AroA, 5-enolpyruvylshikimate-3-phosphate synthase (COG0128; EC 2.5.1.19): CSK29544_RS18370 (WP_007898166.1, 428 aa)
- AroC, Chorismate synthase (COG0082; EC 4.2.3.5): CSK29544_RS10885 (WP_007899331.1, 361 aa)
- PheA, Chorismate mutase (COG1605; EC 5.4.99.5): CSK29544_RS09280 (WP_007896302.1, 373 aa), CSK29544_RS09290 (WP_007896306.1, 386 aa)
- PheA2, Prephenate dehydratase (COG0077; EC 4.2.1.51): CSK29544_RS09290 (WP_007896306.1, 386 aa)
- TyrA, Prephenate dehydrogenase (COG0287; EC 1.3.1.12): CSK29544_RS09280 (WP_007896302.1, 373 aa)
- TrpE, Anthranilate/para-aminobenzoate synthases component I (COG0147): CSK29544_RS13535 (WP_029039134.1, 454 aa), CSK29544_RS14110 (WP_029039155.1, 520 aa)
- PabA, Anthranilate/para-aminobenzoate synthase component II (glutamine amidotransferase) (COG0512): CSK29544_RS06255 (WP_029039080.1, 187 aa), CSK29544_RS14105 (WP_007889992.1, 531 aa)
- TrpD, Anthranilate phosphoribosyltransferase glycosyltransferase domain (COG0547; EC 2.4.2.18): CSK29544_RS14105 (WP_007889992.1, 531 aa), CSK29544_RS18840 (WP_007902055.1, 322 aa)
- TrpF, Phosphoribosylanthranilate isomerase (COG0135; EC 5.3.1.24): CSK29544_RS24310 (WP_007889994.1, 452 aa)
- TrpC, Indole-3-glycerol phosphate synthase (COG0134; EC 4.1.1.48): CSK29544_RS24310 (WP_007889994.1, 452 aa)
- TrpA, Tryptophan synthase alpha chain (COG0159; EC 4.2.1.20): CSK29544_RS14090 (WP_004385016.1, 269 aa)
- TrpB, Tryptophan synthase beta chain (COG0133; EC 4.2.1.20): CSK29544_RS24305 (WP_012124565.1, 397 aa)
Not found in this genome: AroGA (COG2876), AroG2 (COG3200), AroD (COG0710), AroK2 (COG1685), AroH (COG4401), TrpB2 (COG1350)
